Protein lipoylation via endogenous pathway in Pelagerythrobacter rhizovicinus

Class: Protein modification. Proteins placed by automatic annotation (unreviewed entries).

Sub-pathway: protein N(6)-(lipoyl)lysine from octanoyl-[acyl-carrier-protein]
Step 1 of 2: lipoyl(octanoyl) transferase (EC 2.3.1.181). Genes: lipB (ETX26_09550, A0A4V1QVX3)
  octanoyl-[ACP] + L-lysyl-[protein] = N(6)-octanoyl-L-lysyl-[protein] + holo-[ACP] + H(+) [RHEA:17665]
Step 2 of 2: lipoyl synthase (EC 2.8.1.8). Genes: lipA (ETX26_05065, A0A4V1QWG6)
  [[Fe-S] cluster scaffold protein carrying a second [4Fe-4S](2+) cluster] + N(6)-octanoyl-L-lysyl-[protein] + 2 oxidized [2Fe-2S]-[ferredoxin] + 2 S-adenosyl-L-methionine + 4 H(+) = [[Fe-S] cluster scaffold protein] + N(6)-[(R)-dihydrolipoyl]-L-lysyl-[protein] + 4 Fe(3+) + 2 hydrogen sulfide + 2 5'-deoxyadenosine + 2 L-methionine + 2 reduced [2Fe-2S]-[ferredoxin] [RHEA:16585]
